Heme O biosynthesis in Polynucleobacter kasalickyi

Class: Porphyrin-containing compound metabolism. Proteins placed by automatic annotation (unreviewed entries).

Sub-pathway: heme O from protoheme
Step 1 of 1: heme o synthase (EC 2.5.1.141). Genes: ctaB (SAMN06296008_11031, A0A1W2ARC4)
  heme b + (2E,6E)-farnesyl diphosphate + H2O = Fe(II)-heme o + diphosphate [RHEA:28070]
